5-phospho-alpha-D-ribose 1-diphosphate biosynthesis in Pseudohalioglobus lutimaris

Class: Metabolic intermediate biosynthesis. Proteins placed by automatic annotation (unreviewed entries).

Sub-pathway: 5-phospho-alpha-D-ribose 1-diphosphate from D-ribose 5-phosphate (route I)
Step 1 of 1: ribose-phosphate diphosphokinase (EC 2.7.6.1). Genes: prs (C0039_17000, A0A2N5WZ14)
  D-ribose 5-phosphate + ATP = 5-phospho-alpha-D-ribose 1-diphosphate + AMP + H(+) [RHEA:15609]
